Type VII secretion system in Protaetiibacter intestinalis 2DFWR-13

Genome GCF_003627075.1 (Actinomycetota); 3 of 11 orthologous groups present.

- EccA, AAA family ATPase, includes type VII secretion system ATPase EccA (COG1223): D7I47_RS00705 (WP_157981547.1, 388 aa)
- EccB, Type VII secretion system protein EccB (COG6049): D7I47_RS05355 (WP_120762084.1, 862 aa)
- EccC, Type VII secretion system protein EccC (COG6062): D7I47_RS05445 (WP_120762100.1, 1315 aa)
Not found in this genome: EccE (COG6050), EspE (COG6052), EspF (COG6053), EspG (COG6054), EspH (COG6055), EspJ (COG6056), EspK (COG6057), EssA (COG6051)
